Organism: Bradyrhizobium daqingense. Proteins placed by automatic annotation (unreviewed entries).

Member: mannonate dehydratase (EC 4.2.1.8). Genes: uxuA (IQ17_03732, A0A562L9R5)
  D-mannonate = 2-dehydro-3-deoxy-D-gluconate + H2O [RHEA:20097]

Pathway: pentose and glucuronate interconversion (carbohydrate metabolism) in Bradyrhizobium daqingense.
